Molybdopterin biosynthesis in Acromyrmex insinuator

Class: Cofactor biosynthesis. Proteins placed by automatic annotation (unreviewed entries).

Member: cyclic pyranopterin monophosphate synthase (EC 4.6.1.17); GTP 3',8-cyclase (EC 4.1.99.22). Genes: Mocs1 (G6Z75_0012363, A0A836EXW6)
  (8S)-3',8-cyclo-7,8-dihydroguanosine 5'-triphosphate = cyclic pyranopterin phosphate + diphosphate [RHEA:49580]
  GTP + AH2 + S-adenosyl-L-methionine = (8S)-3',8-cyclo-7,8-dihydroguanosine 5'-triphosphate + 5'-deoxyadenosine + L-methionine + A + H(+) [RHEA:49576]
Other members. Genes: Mocs2_0 (G6Z75_0006507, A0A836EIQ1), Gphn_3 (G6Z75_0013483, A0A836EXX2)
